# Coenzyme metabolism > iron-sulfur cluster assembly machinery > plastidial SUF system > transfer phase

Organism: Elaeis guineensis
Source: MapMan bin assignment (PLAZA 5.0)

Coenzyme metabolism > iron-sulfur cluster assembly machinery > plastidial SUF system > transfer phase > scaffold protein (NFU1/2/3) (3):
- p5.00_sc00012_p0201
- p5.00_sc00033_p0208
- p5.00_sc00042_p0107

Coenzyme metabolism > iron-sulfur cluster assembly machinery > plastidial SUF system > transfer phase > scaffold protein (HCF101) (1):
p5.00_sc00105_p0016

Coenzyme metabolism > iron-sulfur cluster assembly machinery > plastidial SUF system > transfer phase > redox-dependent regulator (BolA4) (1):
- p5.00_sc00147_p0001

Identifier: 7.11.1.2
Parent bin: Coenzyme metabolism > iron-sulfur cluster assembly machinery > plastidial SUF system
Child terms with annotated genes: Coenzyme metabolism > iron-sulfur cluster assembly machinery > plastidial SUF system > transfer phase > scaffold protein (NFU1/2/3) (3); Coenzyme metabolism > iron-sulfur cluster assembly machinery > plastidial SUF system > transfer phase > scaffold protein (HCF101) (1); Coenzyme metabolism > iron-sulfur cluster assembly machinery > plastidial SUF system > transfer phase > redox-dependent regulator (BolA4) (1)
